Wybutosine-tRNA(Phe) biosynthesis in Hylia prasina

Class: tRNA modification. Proteins placed by automatic annotation (unreviewed entries).

Member: tRNA 4-demethylwyosine synthase (AdoMet-dependent) (EC 4.1.3.44). Genes: Tyw1 (HYLPRA_R06446, A0A7K5W2H3)
  N(1)-methylguanosine(37) in tRNA(Phe) + pyruvate + S-adenosyl-L-methionine = 4-demethylwyosine(37) in tRNA(Phe) + 5'-deoxyadenosine + L-methionine + CO2 + H2O [RHEA:36347]
Member: tRNA(Phe) 7-[(3-amino-3-carboxypropyl)-4-demethylwyosine(37)-N(4)]-methyltransferase (EC 2.1.1.282). Genes: Tyw3 (HYLPRA_R05265, A0A7K5WMF4)
  4-demethyl-7-[(3S)-3-amino-3-carboxypropyl]wyosine(37) in tRNA(Phe) + S-adenosyl-L-methionine = 7-[(3S)-3-amino-3-carboxypropyl]wyosine(37) in tRNA(Phe) + S-adenosyl-L-homocysteine + H(+) [RHEA:36635]
